A KEGG organism pathway
Organism: Terrabacter sp. C0L_2 (Prokaryotes > Bacteria > Actinomycetota > Terrabacter)
Derived from the reference map by orthology, which does not show that the pathway is active here.

## Interactions and regulation (reference wiring, genes placed by orthology)
Maltose activates U5C87_00180 [malE].
D-Ribose activates U5C87_02985 [rbsB]/U5C87_22530 [rbsB].

## Genes
U5C87_00180: maltose ABC transporter substrate-binding protein [K10108]
U5C87_02985: substrate-binding domain-containing protein [K10439]
U5C87_22530: sugar ABC transporter substrate-binding protein [K10439]

The pathway described above: Bacterial chemotaxis - Terrabacter sp. C0L_2
KEGG pathway ted02030
Class: Cellular Processes > Cell motility
